Pathway: ABC transporters - Corynebacterium pseudotuberculosis Ft_2193/67
KEGG pathway cpsf02010
Organism: Corynebacterium pseudotuberculosis Ft_2193/67 (Prokaryotes > Bacteria > Actinomycetota > Corynebacterium)
Projected from a reference pathway through KEGG orthologs, so not all of it need apply to this organism.
Class: Environmental Information Processing > Membrane transport

Interactions and regulation (reference wiring, genes placed by orthology)
* Key: -> activation, -| inhibition, => induced expression, =| repressed expression, --- binding, -+- dissociation, ..> indirect effect, -/- lost interaction, ... state change.
* Orthophosphate is linked to the complex of CPTC_01109 [pstB] + CPTC_01107 [pstA] + CPTC_01106 [pstC] + CPTC_01105 [pstS] (relation type not given)
* Lipopolysaccharide is linked to the complex of CPTC_00550 [wzt] + CPTC_00549 [wzm] (relation type not given)
* Hemine is linked to the complex of CPTC_00738 [hrtA] + CPTC_00737 [hrtB] (relation type not given)
* Fe3+ is linked to the complex of CPTC_00484 [afuC] + CPTC_00483 [afuB] + CPTC_00482 [afuA] (relation type not given)
* L-Glutamate is linked to the complex of CPTC_01189 [gluA] + CPTC_01192 [gluD] + CPTC_01191 [gluC] + CPTC_01190 [gluB] (relation type not given)
* Maltose/Maltodextrin is linked to CPTC_00277 [msmX] (relation type not given)
* Betaine/Choline/L-Proline is linked to the complex of CPTC_00612 [opuA] + CPTC_00613 [opuBD]/CPTC_00614 [opuBD] + CPTC_00568 [opuC] (relation type not given)
* Galactose oligosaccharide/Cyclomaltodextrin/Maltodextrin is linked to the complex of CPTC_00277 [msmX] + CPTC_00281 [ganQ] + CPTC_00282 [ganP] + CPTC_00283 [cycB] (relation type not given)
* Melibiose/Raffinose/Isomaltotriose is linked to CPTC_00277 [msmX] (relation type not given)
* Mannitol/D-Sorbitol is linked to CPTC_00277 [msmX] (relation type not given)
* D-Methionine is linked to the complex of CPTC_00216 [metN] + CPTC_00217 [metI] + CPTC_00213 [metQ]/CPTC_00215 [metQ] (relation type not given)
* Sucrose/Maltose/alpha,alpha-Trehalose is linked to CPTC_00277 [msmX] (relation type not given)
* Oligopeptide is linked to the complex of CPTC_01307 [oppF] + CPTC_01306 [oppC] + CPTC_01305 [oppB] + CPTC_01304 [oppA] (relation type not given)
* alpha,alpha-Trehalose/Maltose is linked to the complex of CPTC_00149 [thuG] + CPTC_00148 [thuF] + CPTC_00146 [thuE] (relation type not given)
* Glutathione is linked to the complex of CPTC_00304 [gsiA] + CPTC_00303 [gsiD] + CPTC_00302 [gsiC] + CPTC_00305 [gsiB] (relation type not given)
* Cellobiose is linked to CPTC_00277 [msmX] (relation type not given)
* alpha-1,5-L-Arabinobiose/alpha-1,5-L-Arabinotriose/alpha-1,5-L-Arabinotetraose is linked to CPTC_00277 [msmX] (relation type not given)
* Chitobiose is linked to CPTC_00277 [msmX] (relation type not given)
* Coelichelin/Fe-enterobactin is linked to the complex of CPTC_00640 [fagD] + CPTC_00641 [fepD] + CPTC_00643 [fepC] + CPTC_00642 [fepG] (relation type not given)
* D-Glucose/D-Mannose is linked to CPTC_00277 [msmX] (relation type not given)
* Zinc cation/Manganese/Fe2+ is linked to the complex of CPTC_00555 [troB] + CPTC_00553 [troD] + CPTC_00554 [troC] + CPTC_00552 [troA]/CPTC_00556 [troA] (relation type not given)
* Biotin is linked to the complex of CPTC_01827 [bioN] + CPTC_01826 [bioM] + CPTC_01825 [bioY] (relation type not given)
* Biotin is linked to the complex of CPTC_01301 [ecfT] + CPTC_01825 [bioY] (relation type not given)

Genes
* CPTC_00482: iron ABC transporter substrate-binding protein [K02012]
* CPTC_00483: Putative transport system permease (iron) [K02011]
* CPTC_00484: hypothetical protein [K02010; EC 7.2.2.7]
* CPTC_00568: L-proline glycine betaine binding ABC transporter protein ProX [K05845]
* CPTC_00613: choline transport system permease protein [K05846]
* CPTC_00614: Glycine betaine ABC transport system permease protein [K05846]
* CPTC_00612: L-proline glycine betaine ABC transport system permease protein ProV [K05847; EC 7.6.2.9]
* CPTC_00277: Maltose/maltodextrin transport ATP-binding protein MalK [K10112; EC 7.5.2.-]
* CPTC_00283: Maltose/maltodextrin ABC transporter, substrate binding periplasmic protein MalE [K15770]
* CPTC_00282: Maltose/maltodextrin ABC transporter, permease protein MalF [K15771]
* CPTC_00281: Maltose/maltodextrin ABC transporter, permease protein MalG [K15772]
* CPTC_00146: Maltose/maltodextrin ABC transporter, substrate binding periplasmic protein MalE [K10236]
* CPTC_00148: Maltose/maltodextrin ABC transporter, permease protein MalF [K10237]
* CPTC_00149: Maltose/maltodextrin ABC transporter, permease protein MalG [K10238]
* CPTC_01105: Phosphate ABC transporter, periplasmic phosphate-binding protein PstS [K02040]
* CPTC_01106: Phosphate transport system permease protein PstC [K02037]
* CPTC_01107: Phosphate transport system permease protein PstA [K02038]
* CPTC_01109: Phosphate transport ATP-binding protein PstB [K02036; EC 7.3.2.1]
* CPTC_01190: glutamate-binding protein GluB [K10005]
* CPTC_01191: ABC-type amino acid transport system, permease component [K10006]
* CPTC_01192: glutamate permease [K10007]
* CPTC_01189: putative glutamate uptake system ATP-binding protein [K10008; EC 7.4.2.1]
* CPTC_00213: Methionine ABC transporter substrate-binding protein [K02073]
* CPTC_00215: Methionine ABC transporter substrate-binding protein [K02073]
* CPTC_00217: Methionine ABC transporter permease protein [K02072]
* CPTC_00216: Methionine ABC transporter ATP-binding protein [K02071]
* CPTC_01304: putative peptide ABC transporter peptide-binding protein [K15580]
* CPTC_01305: Dipeptide transport system permease protein DppB [K15581]
* CPTC_01306: ABC-type transporter, permease component [K15582]
* CPTC_01307: putative peptide ABC transporter ATP-binding protein [K10823, K15583]
* CPTC_00305: Oligopeptide ABC transporter, periplasmic oligopeptide-binding protein OppA [K13889]
* CPTC_00302: Oligopeptide transport system permease protein OppB [K13890]
* CPTC_00303: Oligopeptide transport system permease protein OppC [K13891]
* CPTC_00304: Oligopeptide transport ATP-binding protein OppF [K13892]
* CPTC_00640: hypothetical protein [K25286]
* CPTC_00641: ABC-type Fe3+-siderophore transport system, permease component [K23186]
* CPTC_00642: ABC-type Fe3+-siderophore transport system, permease component [K23187]
* CPTC_00643: Putative iron-siderophore uptake system ATP-binding component [K23188; EC 7.2.2.17, 7.2.2.-]
* CPTC_00552: Putative membrane protein [K11707]
* CPTC_00556: Manganese ABC transporter, periplasmic-binding protein SitA [K11707]
* CPTC_00554: hypothetical protein [K11708]
* CPTC_00553: Manganese ABC transporter, inner membrane permease protein SitD [K11709]
* CPTC_00555: Manganese ABC transporter, ATP-binding protein SitB [K11710; EC 7.2.2.5]
* CPTC_01825: Substrate-specific component BioY of biotin ECF transporter [K03523]
* CPTC_01827: Transmembrane component BioN of energizing module of biotin ECF transporter [K16783]
* CPTC_01826: ATPase component BioM of energizing module of biotin ECF transporter [K16784; EC 7.6.2.-]
* CPTC_01301: Transmembrane component YkoC of energizing module of thiamin-regulated ECF transporter for HydroxyMethylPyrimidine [K16785]
* CPTC_00549: O-antigen export system permease protein RfbD [K09690]
* CPTC_00550: O-antigen export system, ATP-binding protein [K09691; EC 7.5.2.14]
* CPTC_00737: hypothetical protein [K09813]
* CPTC_00738: Putative ABC transport system, ATP-binding protein [K09814; EC 7.6.2.-]
* CPTC_00062: Cell division protein FtsX [K09811]
* CPTC_00063: Cell division transporter, ATP-binding protein FtsE [K09812]
* CPTC_01114: Transport ATP-binding protein CydC [K16012]
* CPTC_01115: Transport ATP-binding protein CydD [K16013]
